Carbohydrate-active enzymes of one genome, by CAZy family (locus or protein name [GenBank protein]).
Glycoside Hydrolases (GH) in 14 proteins; GlycosylTransferases (GT) in 39 proteins; Carbohydrate Esterases (CE) in 3 proteins; Carbohydrate-Binding Modules (CBM) in 2 proteins

GH1 (1): M9H61_13850 [URK16627.1]
GH3 (1): M9H61_03790 (NagZ) [URK18637.1]
GH13 (1): M9H61_05650 [URK18990.1]
GH23 (2): M9H61_04670 [URK18805.1]; M9H61_16980 [URK17227.1]
GH25 (1): M9H61_02200 [URK18344.1]
GH102 (1): M9H61_14130 [URK16682.1]
GH103 (1): M9H61_04140 [URK18704.1]
GH114 (1): M9H61_13460 [URK16552.1]
GH186 (2): M9H61_09760 [URK19774.1]; M9H61_14880 [URK16822.1]
GH191 (1): M9H61_06530 [URK19150.1]
GHnc (2): M9H61_14390 [URK16732.1]; M9H61_04145 [URK18705.1]
GT1 (3): M9H61_03170 [URK18524.1]; M9H61_03150 (fragment) [URK18520.1]; M9H61_08210 [URK19473.1]
GT2 (7): M9H61_14420 [URK16738.1]; M9H61_08395 [URK19510.1]; M9H61_10555 [URK15990.1]; M9H61_19535 [URK17716.1]; M9H61_13140 [URK16490.1]; M9H61_14885 (MdoH) [URK16823.1]; M9H61_01255 [URK18162.1]
GT4 (12): M9H61_03155 [URK18521.1]; M9H61_15185 (fragment) [URK19994.1]; M9H61_09680 [URK19758.1]; M9H61_13165 [URK16495.1]; M9H61_13115 [URK16485.1]; M9H61_17610 [URK17350.1]; M9H61_08400 [URK19511.1]; M9H61_13130 [URK16488.1]; M9H61_17480 (fragment) [URK17324.1]; M9H61_11505 [URK16176.1]; M9H61_19540 [URK17717.1]; M9H61_03160 [URK18522.1]
GT9 (2): M9H61_19530 [URK17715.1]; M9H61_15190 [URK16883.1]
GT19 (1): M9H61_04825 (LpxB) [URK18835.1]
GT26 (1): M9H61_08365 [URK19504.1]
GT28 (1): M9H61_19145 (MurG) [URK17641.1]
GT30 (1): M9H61_09700 [URK19762.1]
GT41 (2): M9H61_01865 [URK18282.1]; M9H61_02925 [URK18476.1]
GT51 (3): M9H61_13040 [URK16470.1]; M9H61_13045 [URK16471.1]; M9H61_06360 [URK19118.1]
GT81 (1): M9H61_05630 [URK18986.1]
GT119 (2): M9H61_00335 (RodA) [URK17989.1]; M9H61_19150 (FtsW) [URK17642.1]
GTnc (1): M9H61_17575 [URK17343.1]
GTnc+GT4 (1): M9H61_07340 [URK19301.1]
CE4 (1): M9H61_15895 (PuuE) [URK17019.1]
CE9 (1): M9H61_03920 (NagA) [URK18661.1]
CE11 (1): M9H61_19085 (LpxC) [URK17629.1]
CBM50 (2): M9H61_03845 [URK18646.1]; M9H61_08535 [URK19538.1]

Name of this entry: Thalassospira sp. GO-4.